DNA > synthesis/chromatin structure;RNA
Chlamydomonas reinhardtii, MapMan bin assignment (MapMan 3, JGI v5.5)

Parent bin: DNA
Child terms with annotated genes: DNA > synthesis/chromatin structure;RNA > processing (12); DNA > synthesis/chromatin structure;RNA > regulation of transcription (12)

DNA > synthesis/chromatin structure;RNA > processing (12):
- CHLRE_01g027150v5 (uncharacterized protein)
- CHLRE_01g048200v5 (uncharacterized protein)
- CHLRE_02g092500v5 (uncharacterized protein)
- CHLRE_03g150350v5 (uncharacterized protein)
- CHLRE_03g187950v5 (uncharacterized protein)
- CHLRE_07g342450v5 (uncharacterized protein)
- CHLRE_07g349300v5 (uncharacterized protein)
- CHLRE_08g376700v5 (uncharacterized protein)
- CHLRE_09g396139v5 (uncharacterized protein)
- CHLRE_16g651000v5 (uncharacterized protein)
- CHLRE_16g676400v5 (uncharacterized protein)
- CHLRE_33g758897v5 (uncharacterized protein)

DNA > synthesis/chromatin structure;RNA > regulation of transcription (12):
- CHLRE_09g390000v5 (uncharacterized protein)
- CHLRE_03g162701v5 (uncharacterized protein)
- CHLRE_02g143800v5 (uncharacterized protein)
- CHLRE_12g515850v5 (uncharacterized protein)
- CHLRE_06g262800v5 (uncharacterized protein)
- CHLRE_12g542450v5 (uncharacterized protein)
- CHLRE_03g162150v5 (uncharacterized protein)
- CHLRE_12g537671v5 (uncharacterized protein)
- CHLRE_03g179300v5 (uncharacterized protein)
- CHLRE_12g508150v5 (uncharacterized protein)
- CHLRE_09g403182v5 (uncharacterized protein)
- CHLRE_02g087633v5 (uncharacterized protein)
